Transport, Outer Membrane Porin in Jeotgalibacillus soli Cunha et al 2012 P9
Subsystem of EMBL GEMs Jeotgalibacillus soli Cunha et al 2012 P9, a genome-scale metabolic model of Jeotgalibacillus soli Cunha et al 2012 P9. It holds 70 reactions and 2 genes.
The model file names no subsystems; reactions are grouped by the subsystem or pathway that their identifiers have in BiGG, VMH, KEGG or MetaCyc, so a group may be only a fragment of its pathway.

1. (R)-Propane-1,2-diol transport via diffusion (extracellular to periplasm) (12PPDRtex)
   (R)-Propane-1,2-diol [extracellular space] <-> (R)-Propane-1,2-diol [periplasm]

2. LalaDgluMdap (tripeptide) transport via diffusion (extracellular to periplasm) (3PEPTtex)
   L-alanine-D-glutamate-meso-2,6-diaminoheptanedioate [extracellular space] <-> L-alanine-D-glutamate-meso-2,6-diaminoheptanedioate [periplasm]

3. Acetate transport via diffusion (extracellular to periplasm) (ACtex)
   Acetate [extracellular space] <-> Acetate [periplasm]
   Genes: WP_041088021.1

4. Agmatine transport via diffusion (extracellular to periplasm) (AGMtex)
   Agmatine [extracellular space] <-> Agmatine [periplasm]

5. L-alanine transport via diffusion (extracellular to periplasm) (ALAtex)
   L-Alanine [extracellular space] <-> L-Alanine [periplasm]

6. GlcNAc-anhMurNAc transport via diffusion (extracellular to periplasm) (ANHGMtex)
   N-Acetyl-D-glucosamine(anhydrous)N-Acetylmuramic acid [extracellular space] <-> N-Acetyl-D-glucosamine(anhydrous)N-Acetylmuramic acid [periplasm]

7. L-aspartate transport via diffusion (extracellular to periplasm) (ASPtex)
   L-Aspartate [extracellular space] <-> L-Aspartate [periplasm]

8. Butanesulfonate transport via diffusion (extracellular to periplasm) (BUTSO3tex)
   Butanesulfonate [extracellular space] <-> Butanesulfonate [periplasm]
   Genes: WP_041088021.1

9. Butyrate transport via diffusion (extracellular to periplasm) (BUTtex)
   Butyrate (n-C4:0) [extracellular space] <-> Butyrate (n-C4:0) [periplasm]
   Genes: WP_041088021.1

10. Calcium (Ca+2) transport via diffusion (extracellular to periplasm) (CA2tex), EC 3.6.3.8
   Calcium [extracellular space] <-> Calcium [periplasm]
   Genes: WP_041088021.1

11. Cadmium (Cd+2) transport via diffusion (extracellular to periplasm) (CD2tex)
   Cadmium [extracellular space] <-> Cadmium [periplasm]
   Genes: WP_041088021.1

12. L-Cysteinylglycine transport via diffusion (extracellular to periplasm) (CGLYtex)
   Cys-Gly [extracellular space] <-> Cys-Gly [periplasm]

13. Cellobiose transport transport via diffusion extracellular to periplasm (CLBtex)
   Cellobiose [extracellular space] <-> Cellobiose [periplasm]
   Genes: WP_084219770.1

14. Cellobiose transport via permease (CLBtpp)
   Cellobiose [periplasm] -> Cellobiose [cytosol]

15. Chloride (Cl-1) transport via diffusion (extracellular to periplasm) (CLtex)
   Chloride [extracellular space] <-> Chloride [periplasm]
   Genes: WP_041088021.1

16. CO2 transport via diffusion (extracellular to periplasm) (CO2tex)
   CO2 [extracellular space] <-> CO2 [periplasm]
   Genes: WP_041088021.1

17. Cobalt (Co+2) transport via diffusion (extracellular to periplasm) (COBALT2tex)
   Co2+ [extracellular space] <-> Co2+ [periplasm]
   Genes: WP_041088021.1

18. Cytosine transport via diffusion (extracellular to periplasm) (CSNtex)
   Cytosine [extracellular space] <-> Cytosine [periplasm]

19. Copper (Cu+2) transport via diffusion (extracellular to periplasm) (CU2tex)
   Cu2+ [extracellular space] <-> Cu2+ [periplasm]
   Genes: WP_041088021.1

20. D-arabinose transport via diffusion (extracellular to periplasm) (DARBtex)
   D Arabinose [extracellular space] <-> D Arabinose [periplasm]
   Genes: WP_084219770.1

21. Decanoate transport via diffusion (extracellular to periplasm) (DCAtex)
   Decanoate (n-C10:0) [extracellular space] <-> Decanoate (n-C10:0) [periplasm]

22. Ethanesulfonate transport via diffusion (extracellular to periplasm) (ETHSO3tex)
   Ethanesulfonate [extracellular space] <-> Ethanesulfonate [periplasm]
   Genes: WP_041088021.1

23. Ethanol transport via diffusion (extracellular to periplasm) (ETOHtex)
   Ethanol [extracellular space] <-> Ethanol [periplasm]
   Genes: WP_041088021.1

24. Iron (II) transport via diffusion (extracellular to periplasm) (FE2tex)
   Fe2+ [extracellular space] <-> Fe2+ [periplasm]
   Genes: WP_041088021.1

25. Formate transport via diffusion (extracellular to periplasm) (FORtex)
   Formate [extracellular space] <-> Formate [periplasm]
   Genes: WP_041088021.1

26. D-fructuronate transport via diffusion (extracellular) (FRUURtex)
   D-Fructuronate [extracellular space] <-> D-Fructuronate [periplasm]

27. Glycero-3-phosphoethanolamine transport via diffusion (extracellular to periplasm) (G3PEtex)
   Sn-Glycero-3-phosphoethanolamine [extracellular space] <-> Sn-Glycero-3-phosphoethanolamine [periplasm]

28. D-galacturonate transport via diffusion (extracellular to periplasm) (GALURtex)
   D-Galacturonate [extracellular space] <-> D-Galacturonate [periplasm]
   Genes: WP_041088021.1

29. Glucose transport via diffusion (extracellular to periplasm) (GLCtex)
   D-Glucose [extracellular space] <-> D-Glucose [periplasm]

30. D-glucuronat transport via diffusion (extracellular to periplasm) (GLCURtex)
   D-Glucuronate [extracellular space] <-> D-Glucuronate [periplasm]
   Genes: WP_041088021.1

31. Glycerol-3-phosphate transport via diffusion (extracellular to periplasm) (GLYC3Ptex)
   Glycerol 3-phosphate [extracellular space] <-> Glycerol 3-phosphate [periplasm]

32. Glycerol transport via diffusion (extracellular to periplasm) (GLYCtex)
   Glycerol [extracellular space] <-> Glycerol [periplasm]
   Genes: WP_041088021.1

33. Glycine transport via diffusion (extracellular to periplasm) (GLYtex)
   Glycine [extracellular space] <-> Glycine [periplasm]

34. H2O transport via diffusion (extracellular to periplasm) (H2Otex)
   H2O [extracellular space] <-> H2O [periplasm]
   Genes: WP_041088021.1 (can also be spontaneous)

35. Hydrogen transport via diffusion (extracellular to periplasm) (H2tex)
   H2 [extracellular space] <-> H2 [periplasm]
   Genes: WP_041088021.1

36. L-histidine transport via diffusion (extracellular to periplasm) (HIStex)
   L-Histidine [extracellular space] <-> L-Histidine [periplasm]

37. Proton transport via diffusion (extracellular to periplasm) (Htex)
   H+ [extracellular space] <-> H+ [periplasm]
   Genes: WP_041088021.1

38. Hypoxanthine transport via diffusion (extracellular to periplasm) (HYXNtex)
   Hypoxanthine [extracellular space] <-> Hypoxanthine [periplasm]
   Genes: WP_041088021.1

39. L-isoleucine transport via diffusion (extracellular to periplasm) (ILEtex)
   L-Isoleucine [extracellular space] <-> L-Isoleucine [periplasm]
   Genes: WP_041088021.1

40. Isethionate transport via diffusion (extracellular to periplasm) (ISETACtex)
   Isethionic acid [extracellular space] <-> Isethionic acid [periplasm]
   Genes: WP_041088021.1

41. Potassium transport via diffusion (extracellular to periplasm) (Ktex)
   Potassium [extracellular space] <-> Potassium [periplasm]
   Genes: WP_041088021.1

42. L-alanyl-L-glutamate transport via diffusion (extracellular to periplasm) (LALALGLUtex)
   L-alanine-L-glutamate [extracellular space] <-> L-alanine-L-glutamate [periplasm]

43. L-leucine transport via diffusion (extracellular to periplasm) (LEUtex)
   L-Leucine [extracellular space] <-> L-Leucine [periplasm]
   Genes: WP_041088021.1

44. Melibiose transport via diffusion (extracellular to periplasm) (MELIBtex)
   Melibiose [extracellular space] <-> Melibiose [periplasm]

45. Methanol transport via diffusion (extracellular to periplasm) (MEOHtex)
   Methanol [extracellular space] <-> Methanol [periplasm]
   Genes: WP_041088021.1

46. Magnesium (Mg+2) transport via diffusion (extracellular to periplasm) (MG2tex)
   Magnesium [extracellular space] <-> Magnesium [periplasm]
   Genes: WP_041088021.1

47. Manganese (Mn+2) transport via diffusion (extracellular to periplasm) (MNtex)
   Mn2+ [extracellular space] <-> Mn2+ [periplasm]
   Genes: WP_041088021.1

48. Molybdate transport via diffusion (extracellular to periplasm) (MOBDtex)
   Molybdate [extracellular space] <-> Molybdate [periplasm]
   Genes: WP_041088021.1

49. Methanesulfonate transport via diffusion (extracellular to periplasm) (MSO3tex)
   Methanesulfonate [extracellular space] <-> Methanesulfonate [periplasm]
   Genes: WP_041088021.1

50. Sodium transport via diffusion (extracellular to periplasm) (NAtex)
   Sodium [extracellular space] <-> Sodium [periplasm]
   Genes: WP_041088021.1

51. Ammonia transport via diffusion (extracellular to periplasm) (NH4tex)
   Ammonium [extracellular space] <-> Ammonium [periplasm]
   Genes: WP_041088021.1 (can also be spontaneous)

52. Nickel transport via diffusion (extracellular to periplasm) (NI2tex)
   Nickel [extracellular space] <-> Nickel [periplasm]
   Genes: WP_041088021.1

53. Nitrite transport via diffusion (extracellular to periplasm) (NO2tex)
   Nitrite [extracellular space] <-> Nitrite [periplasm]
   Genes: WP_041088021.1

54. Nitrate transport via diffusion (extracellular to periplasm) (NO3tex)
   Nitrate [extracellular space] <-> Nitrate [periplasm]
   Genes: WP_041088021.1

55. Octanoate transport via diffusion (extracellular to periplasm) (OCTAtex)
   Octanoate (n-C8:0) [extracellular space] <-> Octanoate (n-C8:0) [periplasm]

56. Phosphate transport via diffusion (extracellular to periplasm) (PItex)
   Phosphate [extracellular space] <-> Phosphate [periplasm]
   Genes: WP_041088021.1

57. Propanal transport via diffusion (extracellular to periplasm) (PPALtex)
   Propanal [extracellular space] <-> Propanal [periplasm]

58. Propionate transport via diffusion (PPAtex)
   Propionate (n-C3:0) [extracellular space] <-> Propionate (n-C3:0) [periplasm]
   Genes: WP_041088021.1

59. 3-phenylpropionate transport via diffusion (extracellular to periplasm) (PPPNtex)
   Phenylpropanoate [extracellular space] <-> Phenylpropanoate [periplasm]

60. L-Prolinylglycine transport via diffusion (extracellular to periplasm) (PROGLYtex)
   L-Prolinylglycine [extracellular space] <-> L-Prolinylglycine [periplasm]

61. Putrescine transport via diffusion (extracellular to periplasm) (PTRCtex)
   Putrescine [extracellular space] <-> Putrescine [periplasm]

62. Pyruvate transport via diffusion (extracellular to periplasm) (PYRtex)
   Pyruvate [extracellular space] <-> Pyruvate [periplasm]
   Genes: WP_041088021.1

63. Sulfate transport via diffusion (extracellular to periplasm) (SO4tex)
   Sulfate [extracellular space] <-> Sulfate [periplasm]
   Genes: WP_041088021.1

64. Sucrose transport transport via diffusion (extracellular to periplasm) (SUCRtex)
   Sucrose [extracellular space] <-> Sucrose [periplasm]

65. Sucrose transport via permease (SUCtpp)
   Sucrose [periplasm] -> Sucrose [cytosol]

66. Sulfoaceate transport via diffusion (extracellular to periplasm) (SULFACtex)
   Sulfoacetate [extracellular space] <-> Sulfoacetate [periplasm]
   Genes: WP_041088021.1

67. Taurine transport via diffusion (extracellular to periplasm) (TAURtex)
   Taurine [extracellular space] <-> Taurine [periplasm]
   Genes: WP_041088021.1

68. L-tyrosine transport via diffusion (extracellular to periplasm) (TYRtex)
   L-Tyrosine [extracellular space] <-> L-Tyrosine [periplasm]

69. L-valine transport via diffusion (extracellular to periplasm) (VALtex)
   L-Valine [extracellular space] <-> L-Valine [periplasm]
   Genes: WP_041088021.1

70. Zinc (Zn+2) transport via diffusion (extracellular to periplasm) (Zn2tex)
   Zinc [extracellular space] <-> Zinc [periplasm]
   Genes: WP_041088021.1